CTP biosynthesis via de novo pathway in Saliniradius amylolyticus

Class: Pyrimidine metabolism. Proteins placed by automatic annotation (unreviewed entries).

Sub-pathway: UDP from UMP (UMPK route)
Step 1 of 1: UMP kinase (EC 2.7.4.22). Genes: pyrH (HMF8227_02152, A0A2S2E5V1)
  UMP + ATP = UDP + ADP [RHEA:24400]

Sub-pathway: CTP from UDP
Step 2 of 2: CTP synthase (glutamine hydrolyzing) (EC 6.3.4.2). Genes: pyrG (HMF8227_02071, A0A2S2E4T4)
  UTP + L-glutamine + ATP + H2O = CTP + L-glutamate + ADP + phosphate + 2 H(+) [RHEA:26426]
  L-glutamine + H2O = L-glutamate + NH4(+) [RHEA:15889]
  UTP + NH4(+) + ATP = CTP + ADP + phosphate + 2 H(+) [RHEA:16597]
